Organism: Dissulfurirhabdus thermomarina. Proteins placed by automatic annotation (unreviewed entries).

Other members. Genes: G3N55_09665 (A0A6N9TX95)

Pathway: purine nucleoside salvage (purine metabolism) in Dissulfurirhabdus thermomarina.
